glutamate removal from folates

Organism: Zea mays CML52
Source: MaizeGDB_E2P2_CML52 E2P2 pathway table (computationally predicted pathway/genome database)

Identifier: PWY-2161B
Pathway class: Folate Biosynthesis
Evidence in the reference record: computational

Summary (from the reference record of this pathway):
General Background Folates are required in a variety of reactions (known as one-carbon metabolism) in both bacterial and mammalian tissues, where they act as carriers of one-carbon units in various oxidation states. These one-carbon units are utilized in the biosynthesis of various cellular components, including glycine, methionine, formylmethionine, thymidylate, pantothenate and purine nucleotides. During folate biosynthesis the enzyme EC 6.3.2.12, dihydrofolate synthase, adds an L-glutamate residue to 7,8-dihydropteroate, resulting in 7,8-dihydrofolate monoglutamate, also known as H2PteGlu1. This molecule in turn is reduced by dihydrofolate reductase to tetrahydropteroyl mono-L-glutamate (tetrahydrofolate, H4PteGlu1, or THF) (see superpathway of tetrahydrofolate biosynthesis and salvage). THF can then be converted to several other folate molecules [PMID 11501996] (see folate transformations I). However, most folate molecules are further modified in cells by successive additions of L-glutamate residues, forming folate polyglutamates (or folylpoly-γ-glutamates) (see folate polyglutamylation). Most of the glutamate residues are added by γ-carboxy-linked polyglutamylation via an amide linkage to the γ-carboxylate group of the folate or folate derivative. Since these isopeptide bonds are different from the more common α-carboxyl-linked amide bonds, they are not hydrolyzed by most peptidases or proteases. About This Pathway As vertebrates are not able to synthesize folate in vivo, they are absolutely dependent on nutritional sources, making folate a vitamin. Food folates exist mainly as the polyglutamylated forms N5-methyl-tetrahydrofolate (N5-methyl-H4PteGlun) and N10-formyl-tetrahydrofolate (N10-formyl-H4PteGlun) [PMID 405403]. In animals, during the absorption of food folates, which are usually polyglutamylated, the folate derivatives are hydrolyzed to a mono-glutamate level prior to transport by the enzyme EC 3.4.19.9, γ-glutamyl hydrolase. The monoglutamylated forms are then metabolized within the enterocyte into N5-methyl-tetrahydropteroyl mono-L-glutamate. This monoglutamyl folate coenzyme is the plasma form of the vitamin [PMID 13906633, 2736319], and is transported to peripheral tissues where it is demethylated by the vitamin B12-dependent EC 2.1.1.13, methionine synthase, to monoglutamyl tetrahydrofolate (H4PteGlu1). γ-Glutamyl hydrolases were characterized from multiple sources, and exhibit either endo- or exopeptidase activity, depending on the organism and tissue of origin [PMID 6547136]. In mammals they are often lysosomal with an acidic pH optimum [PMID 2174100]. The enzyme is often sulfhydryl and zinc dependent [PMID 2867095, 2341911], may be heavily glycosylated [PMID 1150668, 8343522], and has molecular mass between 50 and 150 kDa.

Steps:
1. a tetrahydrofolate + n-1 H2O => 5,6,7,8-tetrahydrofolate + n-1 L-glutamate (EC 3.4.19.9; RXN-3741)
   enzyme: folate gamma-glutamyl hydrolase, encoded by Zm00019ab255840, Zm00019ab340860

Genes (2): Zm00019ab255840, Zm00019ab340860
